MapMan bin: Lipid metabolism > glycerolipid biosynthesis > phosphatidylethanolamine > CDP-ethanolamine pathway > ethanolamine kinase
Species: Oryza alta
Database: MapMan bin assignment (PLAZA 5.0)
Identifier: 5.2.4.1.2
Parent bin: Lipid metabolism > glycerolipid biosynthesis > phosphatidylethanolamine > CDP-ethanolamine pathway

Genes assigned to this bin (2):
- GWHGAZTO051547
- GWHGAZTO097969
